7-cyano-7-deazaguanine biosynthesis in Naumannella cuiyingiana

Class: Purine metabolism. Proteins placed by automatic annotation (unreviewed entries).

Member: 6-carboxytetrahydropterin synthase (EC 4.1.2.50). Genes: GGQ54_001200 (A0A7Z0IKJ1)
  7,8-dihydroneopterin 3'-triphosphate + H2O = 6-carboxy-5,6,7,8-tetrahydropterin + triphosphate + acetaldehyde + 2 H(+) [RHEA:27966]
